EIF5A hypusination in Notodromas monacha

Class: Protein modification. Proteins placed by automatic annotation (unreviewed entries).

Member: deoxyhypusine monooxygenase (EC 1.14.99.29). Genes: NMOB1V02_LOCUS6641 (A0A7R9GE06)
  [eIF5A protein]-deoxyhypusine + AH2 + O2 = [eIF5A protein]-hypusine + A + H2O [RHEA:14101]
